Organism: Solanum lycopersicum
Source: MapMan bin assignment (MapMan store resource 539)

Regulatory protein (4):
- LOC101249339 (DEK domain-containing chromatin-associated protein 1-like)
- LOC101264938 (DEK domain-containing chromatin-associated protein 1)
- LOC101250613 (DEK domain-containing chromatin-associated protein 4)
- LOC101254244 (DEK domain-containing chromatin-associated protein 4)

MapMan bin: Chromatin organisation > chromatin structure > structure modulation
Identifier: 12.1.4
Parent bin: Chromatin organisation > chromatin structure
Child terms with annotated genes: Chromatin organisation > chromatin structure > structure modulation > regulatory protein (DEK) (4)
